# Predicted complex FAM20C-FJX1-LRP8-RFNG and others
Organism: Homo sapiens
Complex Portal accession: CPX-16109

Components:
LRP8 (Low-density lipoprotein receptor-related protein 8, UniProt Q14114)
FJX1 (Four-jointed box protein 1, UniProt Q86VR8)
FAM20C (Extracellular serine/threonine protein kinase FAM20C, UniProt Q8IXL6)
TMTC2 (Protein O-mannosyl-transferase TMTC2, UniProt Q8N394)
TMEM106A (Transmembrane protein 106A, UniProt Q96A25)
RFNG (Beta-1,3-N-acetylglucosaminyltransferase radical fringe, UniProt Q9Y644)

hu.MAP: huMAP3_05926.1
Evidence: machine learning method evidence used in automatic assertion (ECO:0008004)